Protein homeostasis > ubiquitin-proteasome system > ubiquitin-fold protein conjugation > ubiquitin conjugation (ubiquitylation) > ubiquitin-ligase E3 activities > RING-domain E3 ligase activities > RING-H2-class ligase activities > ubiquitin protein ligase (RIE1)
Marchantia polymorpha, MapMan bin assignment (PLAZA 5.0)

Identifier: 19.2.2.1.4.3.3.7
Parent bin: Protein homeostasis > ubiquitin-proteasome system > ubiquitin-fold protein conjugation > ubiquitin conjugation (ubiquitylation) > ubiquitin-ligase E3 activities > RING-domain E3 ligase activities > RING-H2-class ligase activities

Genes assigned to this bin (1):
- Mapoly0021s0149
